Organism: Capsicum annuum
Source: MapMan bin assignment (PLAZA 5.0)

Genes assigned to this bin (1):
- CAN.G1202.12

MapMan bin: Chromatin organisation > DNA methylation > RNA-directed DNA methylation (RdDM) pathway > non-canonical RdDM pathway > siRNA-binding factor (AGO2)
Identifier: 12.5.1.15.2
Parent bin: Chromatin organisation > DNA methylation > RNA-directed DNA methylation (RdDM) pathway > non-canonical RdDM pathway
